MapMan bin: Cytoskeleton > microfilament network > actin polymerisation > Arp2/3 actin polymerization initiation complex
Species: Galdieria sulphuraria
Database: MapMan bin assignment (Mercator4 X4, Ensembl Plants 39)
Identifier: 20.2.2.1
Parent bin: Cytoskeleton > microfilament network > actin polymerisation
Child terms with annotated genes: Cytoskeleton > microfilament network > actin polymerisation > Arp2/3 actin polymerization initiation complex > Arp3 component (2)

Cytoskeleton > microfilament network > actin polymerisation > Arp2/3 actin polymerization initiation complex > Arp3 component (2):
Gasu_17630, Gasu_35290
